Phospholipid metabolism in Pedobacter cryotolerans

Class: Lipid metabolism. Proteins placed by automatic annotation (unreviewed entries).

Member: acyl phosphate:glycerol-3-phosphate acyltransferase (EC 2.3.1.275). Genes: plsY (FA045_10260, A0A4U1C671)
  an acyl phosphate + sn-glycerol 3-phosphate = a 1-acyl-sn-glycero-3-phosphate + phosphate [RHEA:34075]
Member: phosphate acyltransferase (EC 2.3.1.274). Genes: plsX (FA045_03005, A0A4V5NYF6)
  a fatty acyl-[ACP] + phosphate = an acyl phosphate + holo-[ACP] [RHEA:42292]
